A KEGG organism pathway
Organism: Streptomyces glaucescens (Prokaryotes > Bacteria > Actinomycetota > Streptomyces)
Derived from the reference map by orthology, which does not show that the pathway is active here.

Reaction sequence 1:
1. L-Valine <=> 3-Methyl-2-oxobutanoic acid. L-Valine + 2-Oxoglutarate <=> 3-Methyl-2-oxobutanoic acid + L-Glutamate (R01214, EC 2.6.1.42). Catalysed by branched-chain amino acid aminotransferase: ilvE (SGLAU_23730), SGLAU_06285.
2. 3-Methyl-2-oxobutanoic acid => 2-Dehydropantoate. 5,10-Methylenetetrahydrofolate + 3-Methyl-2-oxobutanoic acid + H2O <=> Tetrahydrofolate + 2-Dehydropantoate (R01226, EC 2.1.2.11). Catalysed by 3-methyl-2-oxobutanoate hydroxymethyltransferase: panB (SGLAU_10225).
3. 2-Dehydropantoate <=> (R)-Pantoate. (R)-Pantoate + NADP+ <=> 2-Dehydropantoate + NADPH + H+ (R02472, EC 1.1.1.169). Catalysed by 2-dehydropantoate 2-reductase: SGLAU_10810.
4. New starting compound: L-Aspartate => beta-Alanine. L-Aspartate <=> beta-Alanine + CO2 (R00489, EC 4.1.1.11). Catalysed by aspartate 1-decarboxylase: panD (SGLAU_29115).
5. (R)-Pantoate + beta-Alanine => Pantothenate. ATP + (R)-Pantoate + beta-Alanine <=> AMP + Diphosphate + Pantothenate (R02473, EC 6.3.2.1). Catalysed by pantoate--beta-alanine ligase: panC (SGLAU_18890).

Reaction sequence 2:
1. Pantothenate => D-4'-Phosphopantothenate. ATP + Pantothenate <=> ADP + D-4'-Phosphopantothenate (R03018, EC 2.7.1.33). Catalysed by type I pantothenate kinase: coaA (SGLAU_20315); type III pantothenate kinase: coaX (SGLAU_18905).
2. D-4'-Phosphopantothenate => (R)-4'-Phosphopantothenoyl-L-cysteine. CTP + D-4'-Phosphopantothenate + L-Cysteine <=> CMP + Diphosphate + (R)-4'-Phosphopantothenoyl-L-cysteine (R04231, EC 6.3.2.5). Catalysed by phosphopantothenoylcysteine decarboxylase / phosphopantothenate---cysteine ligase: coaBC (SGLAU_05930).
3. (R)-4'-Phosphopantothenoyl-L-cysteine => Pantetheine 4'-phosphate. (R)-4'-Phosphopantothenoyl-L-cysteine <=> Pantetheine 4'-phosphate + CO2 (R03269, EC 4.1.1.36). Catalysed by phosphopantothenoylcysteine decarboxylase / phosphopantothenate---cysteine ligase: coaBC.
4. Pantetheine 4'-phosphate <=> Dephospho-CoA. ATP + Pantetheine 4'-phosphate <=> Diphosphate + Dephospho-CoA (R03035, EC 2.7.7.3). Catalysed by pantetheine-phosphate adenylyltransferase: coaD (SGLAU_24005).
5. Dephospho-CoA => CoA. ATP + Dephospho-CoA <=> ADP + CoA (R00130, EC 2.7.1.24). Catalysed by dephospho-CoA kinase: coaE (SGLAU_09020).

Further reactions:
  3-Aminopropanal => beta-Alanine. 3-Aminopropanal + NAD+ + H2O <=> beta-Alanine + NADH + H+ (R00904, EC 1.2.1.3). Catalysed by aldehyde dehydrogenase (NAD+): dhaS (SGLAU_07480), SGLAU_21165, SGLAU_18730.
  CoA + Apo-[acyl-carrier protein] => Acyl-carrier protein + Adenosine 3',5'-bisphosphate. CoA + Apo-[acyl-carrier protein] <=> Adenosine 3',5'-bisphosphate + Acyl-carrier protein (R01625, EC 2.7.8.7, 2.7.8.-). Catalysed by holo-[acyl-carrier protein] synthase: SGLAU_20335; 4'-phosphopantetheinyl transferase: SGLAU_07185.
  Pyruvate => (S)-2-Acetolactate. (S)-2-Acetolactate + CO2 <=> 2 Pyruvate (R00226, EC 2.2.1.6). Catalysed by acetolactate synthase I/II/III large subunit: SGLAU_12620, ilvB (SGLAU_23675); acetolactate synthase I/III small subunit: ilvH (SGLAU_23680).
  (S)-2-Acetolactate => (R)-2,3-Dihydroxy-3-methylbutanoate. (R)-2,3-Dihydroxy-3-methylbutanoate + NADP+ <=> (S)-2-Acetolactate + NADPH + H+ (R04439, EC 1.1.1.86). Catalysed by ketol-acid reductoisomerase: ilvC (SGLAU_23685).
  (R)-2,3-Dihydroxy-3-methylbutanoate => 3-Methyl-2-oxobutanoic acid. (R)-2,3-Dihydroxy-3-methylbutanoate <=> 3-Methyl-2-oxobutanoic acid + H2O (R04441, EC 4.2.1.9). Catalysed by dihydroxy-acid dehydratase: ilvD (SGLAU_19035).
  5,6-Dihydrouracil => 3-Ureidopropionate. 5,6-Dihydrouracil + H2O <=> 3-Ureidopropionate (R02269, EC 3.5.2.2). Catalysed by dihydropyrimidinase: hyuA (SGLAU_27095).
  3-Ureidopropionate => beta-Alanine. 3-Ureidopropionate + H2O <=> beta-Alanine + CO2 + Ammonia (R00905, EC 3.5.1.6). Catalysed by beta-ureidopropionase: SGLAU_27085; beta-ureidopropionase / N-carbamoyl-L-amino-acid hydrolase: SGLAU_13965.
  Pantetheine => Pantetheine 4'-phosphate. ATP + Pantetheine <=> ADP + Pantetheine 4'-phosphate (R02971, EC 2.7.1.33). Catalysed by type I pantothenate kinase: coaA; type III pantothenate kinase: coaX.
  N-((R)-Pantothenoyl)-L-cysteine => (R)-4'-Phosphopantothenoyl-L-cysteine. ATP + N-((R)-Pantothenoyl)-L-cysteine <=> ADP + (R)-4'-Phosphopantothenoyl-L-cysteine (R04391, EC 2.7.1.33). Catalysed by type I pantothenate kinase: coaA; type III pantothenate kinase: coaX.

Name of this pathway: Pantothenate and CoA biosynthesis - Streptomyces glaucescens
KEGG pathway sgu00770
Class: Metabolism > Metabolism of cofactors and vitamins

Modules complete in this genome:
  Valine/isoleucine biosynthesis, pyruvate => valine / 2-oxobutanoate => isoleucine (M00019)
  Pantothenate biosynthesis, valine/L-aspartate => pantothenate (M00119)
  Coenzyme A biosynthesis, pantothenate => CoA (M00120)
